MapMan bin: Cytoskeleton organisation > plastid movement > actin filament-bundling factor (THRUMIN)
Species: Durio zibethinus
Database: MapMan bin assignment (PLAZA 5.0)
Identifier: 20.5.3
Parent bin: Cytoskeleton organisation > plastid movement

Genes assigned to this bin (1):
- Duzib068G0347
